Pathway: Pantothenate and CoA biosynthesis - Microbacterium betulae
KEGG pathway mbet00770
Organism: Microbacterium betulae (Prokaryotes > Bacteria > Actinomycetota > Microbacterium)
Projected from a reference pathway through KEGG orthologs, so not all of it need apply to this organism.
Class: Metabolism > Metabolism of cofactors and vitamins

[Coenzyme A biosynthesis, pantothenate => CoA (module M00120, complete in this genome)]
Step 1: Pantothenate => D-4'-Phosphopantothenate. ATP + Pantothenate <=> ADP + D-4'-Phosphopantothenate (R03018, EC 2.7.1.33). Catalysed by type I pantothenate kinase: coaA (N8K70_12700).
Step 2: D-4'-Phosphopantothenate => (R)-4'-Phosphopantothenoyl-L-cysteine. CTP + D-4'-Phosphopantothenate + L-Cysteine <=> CMP + Diphosphate + (R)-4'-Phosphopantothenoyl-L-cysteine (R04231, EC 6.3.2.5). Catalysed by phosphopantothenoylcysteine decarboxylase / phosphopantothenate---cysteine ligase: coaBC (N8K70_02360).
Step 3: (R)-4'-Phosphopantothenoyl-L-cysteine => Pantetheine 4'-phosphate. (R)-4'-Phosphopantothenoyl-L-cysteine <=> Pantetheine 4'-phosphate + CO2 (R03269, EC 4.1.1.36). Catalysed by phosphopantothenoylcysteine decarboxylase / phosphopantothenate---cysteine ligase: coaBC.
Step 4: Pantetheine 4'-phosphate <=> Dephospho-CoA. ATP + Pantetheine 4'-phosphate <=> Diphosphate + Dephospho-CoA (R03035, EC 2.7.7.3). Catalysed by pantetheine-phosphate adenylyltransferase: coaD (N8K70_09445).
Step 5: Dephospho-CoA => CoA. ATP + Dephospho-CoA <=> ADP + CoA (R00130, EC 2.7.1.24). Catalysed by dephospho-CoA kinase: coaE (N8K70_10210).

[Further reactions]
2-Dehydropantoate <=> (R)-Pantoate. (R)-Pantoate + NADP+ <=> 2-Dehydropantoate + NADPH + H+ (R02472, EC 1.1.1.169). Catalysed by 2-dehydropantoate 2-reductase: N8K70_16180.
L-Valine <=> 3-Methyl-2-oxobutanoic acid. L-Valine + 2-Oxoglutarate <=> 3-Methyl-2-oxobutanoic acid + L-Glutamate (R01214, EC 2.6.1.42). Catalysed by branched-chain amino acid aminotransferase: N8K70_09820.
3-Aminopropanal => beta-Alanine. 3-Aminopropanal + NAD+ + H2O <=> beta-Alanine + NADH + H+ (R00904, EC 1.2.1.3). Catalysed by aldehyde dehydrogenase (NAD+): N8K70_15945, N8K70_16540, N8K70_16620.
Pyruvate => (S)-2-Acetolactate. (S)-2-Acetolactate + CO2 <=> 2 Pyruvate (R00226, EC 2.2.1.6). Catalysed by acetolactate synthase I/II/III large subunit: N8K70_10350, N8K70_16135; acetolactate synthase I/III small subunit: ilvN (N8K70_10345).
(S)-2-Acetolactate => (R)-2,3-Dihydroxy-3-methylbutanoate. (R)-2,3-Dihydroxy-3-methylbutanoate + NADP+ <=> (S)-2-Acetolactate + NADPH + H+ (R04439, EC 1.1.1.86). Catalysed by ketol-acid reductoisomerase: ilvC (N8K70_10340).
(R)-2,3-Dihydroxy-3-methylbutanoate => 3-Methyl-2-oxobutanoic acid. (R)-2,3-Dihydroxy-3-methylbutanoate <=> 3-Methyl-2-oxobutanoic acid + H2O (R04441, EC 4.2.1.9). Catalysed by dihydroxy-acid dehydratase: ilvD (N8K70_10355), ilvD (N8K70_16165).
5,6-Dihydrouracil => 3-Ureidopropionate. 5,6-Dihydrouracil + H2O <=> 3-Ureidopropionate (R02269, EC 3.5.2.2). Catalysed by dihydropyrimidinase: hydA (N8K70_00890), hydA (N8K70_01910).
3-Ureidopropionate => beta-Alanine. 3-Ureidopropionate + H2O <=> beta-Alanine + CO2 + Ammonia (R00905, EC 3.5.1.6). Catalysed by beta-ureidopropionase: N8K70_01905; beta-ureidopropionase / N-carbamoyl-L-amino-acid hydrolase: N8K70_16130.
Pantetheine => Pantetheine 4'-phosphate. ATP + Pantetheine <=> ADP + Pantetheine 4'-phosphate (R02971, EC 2.7.1.33). Catalysed by type I pantothenate kinase: coaA.
N-((R)-Pantothenoyl)-L-cysteine => (R)-4'-Phosphopantothenoyl-L-cysteine. ATP + N-((R)-Pantothenoyl)-L-cysteine <=> ADP + (R)-4'-Phosphopantothenoyl-L-cysteine (R04391, EC 2.7.1.33). Catalysed by type I pantothenate kinase: coaA.

[Modules complete in this genome]
Valine/isoleucine biosynthesis, pyruvate => valine / 2-oxobutanoate => isoleucine (M00019)
Coenzyme A biosynthesis, pantothenate => CoA (M00120)
